Pathway: Folate transport and metabolism - Leucobacter aridicollis
KEGG pathway lari04981
Organism: Leucobacter aridicollis (Prokaryotes > Bacteria > Actinomycetota > Leucobacter)
Genes are placed on KEGG's reference pathway by orthology. The organism may not use every step.
Class: Organismal Systems > Digestive system

Genes:
  KI794_11005: dihydrofolate reductase [K00287; EC 1.5.1.3]
  KI794_01565: serine hydroxymethyltransferase [K00600; EC 2.1.2.1]
  KI794_11010: thymidylate synthase [K00560; EC 2.1.1.45]
